Organism: Arabidopsis thaliana Ler
Source: LerCyc enzyme list, placed on PMN pathways by enzyme name (computationally predicted pathway/genome database)

Steps:
1. L-glutamate + L-cysteine + ATP => γ-L-glutamyl-L-cysteine + ADP + phosphate + H+ (EC 6.3.2.2)
   no enzyme is linked to this step in the database
2. glycine + γ-L-glutamyl-L-cysteine + ATP => glutathione + ADP + phosphate + H+ (EC 6.3.2.3)
   enzyme: glutathione synthetase, encoded by GENE-AXX17_AT5G27280

Genes (1): GENE-AXX17_AT5G27280

Pathway name: glutathione biosynthesis

Identifier: GLUTATHIONESYN-PWY
Pathway class: Reductant Biosynthesis
Part of: γ-glutamyl cycle
Evidence in the reference record: experimental

Summary (from the reference record of this pathway):
General background: The tripeptide thiol glutathione (GSH; L-γ-glutamyl-L-cysteinylglycine) is ubiquitous in the vast majority of organisms. It is considered the most abundant low-molecular weight plant thiol reaching concentrations up to 2-3 mM in the cytoplasm [PMID 11489184]. In plants glutathione is linked to many processes, particularly to such involved in protection against a variety of environmental stresses [PMID 1530873]. Glutathione is an antioxidant that counteracts reactive oxygen species thus reducing oxidative stress. It is recognized as a major player in detoxifying xenobiotics [PMID 16665956] by forming less reactive or storage conjugates catalyzed by GHS S-transferases [PMID 15012285]. Glutathione has also been reported to detoxify air pollutants such as ozone and sulfur dioxide [PMID 16668420]. GHS is discussed as important storage form of reduced sulfur regulating inter-organ sulfur allocation and its biosynthesis seems to be coupled with the sulfate assimilation pathway (see sulfate reduction II (assimilatory)) [PMID 12481075]. Moreover, glutathione appears to act as signaling compound and its homeostasis is crucial for various pathways involved in cellular defense and sulfur metabolism [PMID 11997376]. Another main function of glutathione is to dispose supra-optimal concentrations of heavy metals such as cadmium that might affect enzyme functions and metabolic networks in plants. As a precursor for phytochelatin, the principal metal-binding agent in plants, glutathione is considered a vital component for the detoxification of heavy metals [PMID 16594069] [PMID 11402187]. About the pathway: The biosynthesis of glutathione is universally catalyzed in all organisms by two enzymes, glutamate-cysteine ligase [PMID 7937837] [PMID 15180996] regarded as the rate-limiting step of the pathway [PMID 1112810] and glutathione synthetase [PMID 8612643] [PMID 8914526] [PMID 15302873]. Those two steps comprise the conversion of L- glutamate, L-cysteine, glycine and 2 ATP to glutathione. The regulation of the plant enzymes is unlike those reported from other eucaryotes. For the glutamate-cysteine ligase a conformational change has been observed as means to modify enzyme activities in response to redox conditions. That differs from mammalian enzymes that regulate activity through a regulatory subunit of the enzyme [PMID 15180996].
